L-arginine degradation via ADI pathway in Actinoplanes xinjiangensis

Class: Amino-acid degradation. Proteins placed by automatic annotation (unreviewed entries).

Sub-pathway: carbamoyl phosphate from L-arginine
Step 1 of 2: arginine deiminase (EC 3.5.3.6). Genes: arcA (BC793_12651, A0A316EU29), arcA (BC793_108247, A0A316FGD2)
  L-arginine + H2O = L-citrulline + NH4(+) [RHEA:19597]
